stachyose degradation

Organism: Dianthus caryophyllus
Source: CarnationCyc enzyme list, placed on PMN pathways by enzyme name (computationally predicted pathway/genome database)

Reaction steps:
1. stachyose + H2O => raffinose + α-D-galactopyranose (EC 3.2.1.22; RXN-11501)
   no enzyme is linked to this step in the database
2. raffinose + H2O => α-D-galactopyranose + sucrose (EC 3.2.1; RXN-11502)
   no enzyme is linked to this step in the database
3. α-D-galactopyranose + ATP => H+ + α-D-galactose 1-phosphate + ADP (EC 2.7.1.6; GALACTOKIN-RXN)
   enzyme: galactokinase, encoded by DCA46617
   follows step 4
4. H+ + α-D-galactose 1-phosphate + UTP => UDP-α-D-galactose + diphosphate (EC 2.7.7.10, 2.7.7.64; UTPHEXPURIDYLYLTRANS-RXN)
   enzyme: UDP-galactose pyrophosphorylase, encoded by DCA26197, DCA14400
   follows step 5
5. UDP-α-D-galactose <=> UDP-α-D-glucose (EC 5.1.3.2; UDPGLUCEPIM-RXN)
   enzyme: UDP-glucose 4-epimerase, encoded by DCA56586, DCA46617, DCA54107, DCA16862
6. UDP-α-D-glucose + α-D-galactose 1-phosphate => UDP-α-D-galactose + α-D-glucopyranose 1-phosphate (EC 2.7.7.12; GALACTURIDYLYLTRANS-RXN)
   no enzyme is linked to this step in the database
   follows step 3
7. α-D-glucopyranose 1-phosphate + UTP + H+ <=> UDP-α-D-glucose + diphosphate (EC 2.7.7.64, 2.7.7.9; GLUC1PURIDYLTRANS-RXN)
   no enzyme is linked to this step in the database
   follows step 5, 3

Genes (6): DCA46617, DCA26197, DCA14400, DCA56586, DCA54107, DCA16862

Identifier: PWY-6527
Pathway class: Sugar Degradation
Evidence in the reference record: computational

Summary (from the reference record of this pathway):
Translocation of raffinose and stachyose is pronounced in members of the Cucurbitaceae family. One of the photosynthetic products in Cucurbitaceae is translocated as raffinose and stachyose [PMID 12943544]. Galactose metabolism in fruits is poorly understood as compared to sucrose metabolism, Cucurbitaceae plants are excellent models to elucidate the various pathways of galactose metabolism, particularly those involved in fruit ripening [PMID 16829585]. This pathway describes the degradation of stachyose and raffinose and recruitment of α-D-galactose into the fruit sink where a series of enzymes phosphorylate them. Free galactose is not present in the sink tissues. The raffinose and stachyose oligosaccharides are first subjected to α-galactosidase activity, which release free galactose into the sink tissue. The pathway begins by the hydrolytic removal of α-D-galactose and is translocated into the fruit sink [PMID 16662141].
